# Pentose and glucuronate interconversions - Pelagovum pacificum
KEGG pathway ppaf00040
Organism: Pelagovum pacificum (Prokaryotes > Bacteria > Alphaproteobacteria > Pelagovum)
Genes are placed on KEGG's reference pathway by orthology. The organism may not use every step.
Class: Metabolism > Carbohydrate metabolism

## Glucuronate degradation, glucuronate => pyruvate + glyceraldehyde-3P (module M00061, complete in this genome)
1. D-Glucuronate <=> D-Fructuronate (R01482, EC 5.3.1.12). Catalysed by glucuronate isomerase: uxaC (I8N54_18370).
2. D-Fructuronate <=> D-Mannonate. D-Mannonate + NAD+ <=> D-Fructuronate + NADH + H+ (R02454, EC 1.1.1.57). Catalysed by fructuronate reductase: I8N54_18375.
3. D-Mannonate <=> 2-Dehydro-3-deoxy-D-gluconate. D-Mannonate <=> 2-Dehydro-3-deoxy-D-gluconate + H2O (R05606, EC 4.2.1.8). Catalysed by mannonate dehydratase: uxuA (I8N54_15545); mannonate dehydratase: I8N54_16450.
4. 2-Dehydro-3-deoxy-D-gluconate <=> 2-Dehydro-3-deoxy-6-phospho-D-gluconate. ATP + 2-Dehydro-3-deoxy-D-gluconate <=> ADP + 2-Dehydro-3-deoxy-6-phospho-D-gluconate (R01541, EC 2.7.1.45). Catalysed by 2-dehydro-3-deoxygluconokinase: I8N54_18365.
5. 2-Dehydro-3-deoxy-6-phospho-D-gluconate <=> Pyruvate + D-Glyceraldehyde 3-phosphate. 2-Dehydro-3-deoxy-6-phospho-D-gluconate <=> D-Glyceraldehyde 3-phosphate + Pyruvate (R05605, EC 4.1.2.14). Catalysed by 2-dehydro-3-deoxyphosphogluconate aldolase / (4S)-4-hydroxy-2-oxoglutarate aldolase: eda (I8N54_07580).

## Further reactions
  UDP-glucose <=> UDP-glucuronate. UDP-glucose + H2O + 2 NAD+ <=> UDP-glucuronate + 2 NADH + 2 H+ (R00286, EC 1.1.1.22). Catalysed by UDPglucose 6-dehydrogenase: I8N54_19900.
  Xylitol <=> D-Xylulose. Xylitol + NAD+ <=> D-Xylulose + NADH + H+ (R01896, EC 1.1.1.9). Catalysed by D-xylulose reductase: I8N54_14075.
  D-Xylulose <=> D-Xylulose 5-phosphate. ATP + D-Xylulose <=> ADP + D-Xylulose 5-phosphate (R01639, EC 2.7.1.17). Catalysed by xylulokinase: I8N54_03165, xylB (I8N54_07320).
  D-Glucose 1-phosphate => UDP-glucose. UTP + D-Glucose 1-phosphate <=> Diphosphate + UDP-glucose (R00289, EC 2.7.7.9). Catalysed by UTP--glucose-1-phosphate uridylyltransferase: galU (I8N54_19125).
  D-Galacturonate <=> D-Tagaturonate (R01983, EC 5.3.1.12). Catalysed by glucuronate isomerase: uxaC.
  L-Xylulose <=> L-Lyxose (R01906, EC 5.3.1.-). Catalysed by L-rhamnose isomerase / sugar isomerase: rhaI (I8N54_04505).
  D-Xylose => D-Xylonolactone. D-Xylose + NAD+ <=> D-Xylonolactone + NADH + H+ (R01429, EC 1.1.1.175). Catalysed by D-xylose 1-dehydrogenase: I8N54_02785.
  2,5-Dioxopentanoate => 2-Oxoglutarate. 2,5-Dioxopentanoate + NADP+ + H2O <=> 2-Oxoglutarate + NADPH + H+ (R00264, EC 1.2.1.26). Catalysed by 2,5-dioxopentanoate dehydrogenase: I8N54_02200.
  D-Xylose <=> D-Xylulose (R01432, EC 5.3.1.5). Catalysed by xylose isomerase: xylA (I8N54_07325).
  D-Xylulose <=> D-Lyxose (R01898, EC 5.3.1.15). Catalysed by D-lyxose ketol-isomerase: I8N54_05285.
  5-Dehydro-4-deoxy-D-glucuronate <=> (4S)-4,6-Dihydroxy-2,5-dioxohexanoate (R04383, EC 5.3.1.17). Catalysed by 4-deoxy-L-threo-5-hexosulose-uronate ketol-isomerase: kduI (I8N54_02110).
  2-Dehydro-3-deoxy-D-gluconate <=> (4S)-4,6-Dihydroxy-2,5-dioxohexanoate. 2-Dehydro-3-deoxy-D-gluconate + NAD+ <=> (4S)-4,6-Dihydroxy-2,5-dioxohexanoate + NADH + H+ (R01542, EC 1.1.1.127). Catalysed by 2-dehydro-3-deoxy-D-gluconate 5-dehydrogenase: kduD (I8N54_02115).
  D-Ribulose 5-phosphate <=> D-Xylulose 5-phosphate (R01529, EC 5.1.3.1). Catalysed by ribulose-phosphate 3-epimerase: I8N54_16970.
  Ribitol <=> D-Ribulose. Ribitol + NAD+ <=> D-Ribulose + NADH + H+ (R01895, EC 1.1.1.56). Catalysed by ribitol 2-dehydrogenase: I8N54_15060.

## Modules complete in this genome
  Glucuronate degradation, glucuronate => pyruvate + glyceraldehyde-3P (M00061)
